Organism: Komagataeibacter saccharivorans. Proteins placed by automatic annotation (unreviewed entries).

Sub-pathway: L-leucine from 3-methyl-2-oxobutanoate
Step 1 of 4: 2-isopropylmalate synthase (EC 2.3.3.13). Genes: leuA (CD178_00653, A0A347W9C3)
  3-methyl-2-oxobutanoate + acetyl-CoA + H2O = (2S)-2-isopropylmalate + CoA + H(+) [RHEA:21524]
Step 2 of 4: 3-isopropylmalate dehydratase (EC 4.2.1.33). Genes: leuC (CD178_01971, A0A347WCY9), leuD (CD178_01972, A0A347WCZ0)
  (2R,3S)-3-isopropylmalate = (2S)-2-isopropylmalate [RHEA:32287]
Step 3 of 4: 3-isopropylmalate dehydrogenase (EC 1.1.1.85). Genes: leuB (CD178_01973, A0A347WCZ1)
  (2R,3S)-3-isopropylmalate + NAD(+) = 4-methyl-2-oxopentanoate + CO2 + NADH [RHEA:32271]
Step 4 of 4: branched-chain-amino-acid transaminase (EC 2.6.1.42). Genes: ilvE (CD178_00937, A0A347WA44)
  L-leucine + 2-oxoglutarate = 4-methyl-2-oxopentanoate + L-glutamate [RHEA:18321]
  L-valine + 2-oxoglutarate = 3-methyl-2-oxobutanoate + L-glutamate [RHEA:24813]
  L-isoleucine + 2-oxoglutarate = (S)-3-methyl-2-oxopentanoate + L-glutamate [RHEA:24801]

Pathway: L-leucine biosynthesis (amino-acid biosynthesis) in Komagataeibacter saccharivorans.
